L-leucine biosynthesis in Smittium culicis

Class: Amino-acid biosynthesis. Proteins placed by automatic annotation (unreviewed entries).

Sub-pathway: L-leucine from 3-methyl-2-oxobutanoate
Step 3 of 4: 3-isopropylmalate dehydrogenase (EC 1.1.1.85). Genes: AYI70_g3973 (A0A1R1Y181), AYI69_g24 (A0A1R1YU78)
  (2R,3S)-3-isopropylmalate + NAD(+) = 4-methyl-2-oxopentanoate + CO2 + NADH [RHEA:32271]

Not placed at a step:
Other members. Genes: AYI69_g10733 (A0A1R1X3W3), AYI70_g6793 (A0A1R1XNC4), AYI70_g2068 (A0A1R1Y9X5), AYI69_g759 (A0A1R1YSF8)
